One subsystem of Aeromonas_bestiarum_S11_bc11__testmultiplegenomes_RAST_fbamodel_SEED_model (TheMEMOLab/SalmonMicrobialGenomeAtlas_SMGA), a genome-scale metabolic model of Aeromonas bestiarum: 8 reactions and 6 genes.
The model file names no subsystems; reactions are grouped by the subsystem or pathway that their identifiers have in BiGG, VMH, KEGG or MetaCyc, so a group may be only a fragment of its pathway.

1. ATP:4-amino-5-hydroxymethyl-2-methylpyrimidine 5-phosphotransferase, EC 2.7.1.49
   ATP + Toxopyrimidine → ADP + H+ + 4-Amino-5-phosphomethyl-2-methylpyrimidine  (cytosol_0)
   Genes: Aeromonas_bestiarum_S11_bc11__testmultiplegenomes.RAST.CDS.4477

2. ATP:4-amino-2-methyl-5-phosphomethylpyrimidine phosphotransferase, EC 2.7.4.7
   ATP + H+ + 4-Amino-5-phosphomethyl-2-methylpyrimidine → ADP + 4-Amino-2-methyl-5-diphosphomethylpyrimidine  (cytosol_0)
   Genes: Aeromonas_bestiarum_S11_bc11__testmultiplegenomes.RAST.CDS.4477

3. 2 methyl 4 amino 5 hydroxymethylpyrimidine diphosphate 4 methyl 5 2 phosphoethyl thiazole 2 methyl 4 aminopyridine 5 methenyltransferase, EC 2.5.1.3
   4-Methyl-5--2-phosphoethyl-thiazole + 4-Amino-2-methyl-5-diphosphomethylpyrimidine → PPi + Thiamine phosphate  (cytosol_0)
   Genes: Aeromonas_bestiarum_S11_bc11__testmultiplegenomes.RAST.CDS.4477

4. ATP:thiamin-phosphate phosphotransferase, EC 2.7.4.16
   ATP + H+ + Thiamine phosphate → ADP + TPP  (cytosol_0)
   Genes: Aeromonas_bestiarum_S11_bc11__testmultiplegenomes.RAST.CDS.3875 or Aeromonas_bestiarum_S11_bc11__testmultiplegenomes.RAST.CDS.3874

5. thiamine phosphate diphosphorylase, EC 2.5.1.3
   2 H+ + 4-Amino-2-methyl-5-diphosphomethylpyrimidine + 2-(2-Carboxy-4-methylthiazol-5-yl)ethyl phosphate → CO2 + PPi + Thiamine phosphate  (cytosol_0)
   Genes: Aeromonas_bestiarum_S11_bc11__testmultiplegenomes.RAST.CDS.4477

6. thiC gene name, EC 4.1.99.17
   S-Adenosyl-L-methionine + AIR ⇌ Formate + L-Methionine + H+ + CO + 4-Amino-5-phosphomethyl-2-methylpyrimidine + 5'-Deoxyadenosine  (cytosol_0)
   Genes: Aeromonas_bestiarum_S11_bc11__testmultiplegenomes.RAST.CDS.4478

7. 1-Deoxy-D-xylulose-5-phosphate pyruvate-lyase (carboxylating), EC 2.2.1.7
   Pyruvate + H+ + Glyceraldehyde3-phosphate → CO2 + 1-deoxy-D-xylulose5-phosphate  (cytosol_0)
   Genes: Aeromonas_bestiarum_S11_bc11__testmultiplegenomes.RAST.CDS.1389

8. ATP:thiamine phosphotransferase, EC 2.7.1.89
   ATP + Thiamin → ADP + H+ + Thiamine phosphate  (cytosol_0)
   Genes: Aeromonas_bestiarum_S11_bc11__testmultiplegenomes.RAST.CDS.2924

Subsystem: Thiamine metabolism